Organism: Kytococcus sedentarius DSM 20547, genome GCF_000023925.1 (Actinomycetota); 5 of 5 orthologous groups of one pathway present.

- GcvP1, Glycine cleavage system protein P (pyridoxal-binding), N-terminal domain (COG0403; EC 1.4.4.2): KSED_RS07300 (WP_041291409.1, 960 aa)
  N(6)-[(R)-lipoyl]-L-lysyl-[glycine-cleavage complex H protein] + glycine + H(+) = N(6)-[(R)-S(8)-aminomethyldihydrolipoyl]-L-lysyl-[glycine-cleavage complex H protein] + CO2
- GcvP2, Glycine cleavage system protein P (pyridoxal-binding), C-terminal domain (COG1003; EC 1.4.4.2): KSED_RS07300 (WP_041291409.1, 960 aa)
  N(6)-[(R)-lipoyl]-L-lysyl-[glycine-cleavage complex H protein] + glycine + H(+) = N(6)-[(R)-S(8)-aminomethyldihydrolipoyl]-L-lysyl-[glycine-cleavage complex H protein] + CO2
- GcvT, Glycine cleavage system protein T (aminomethyltransferase) (COG0404; EC 2.1.2.10): KSED_RS07985 (WP_015779591.1, 372 aa)
  N(6)-[(R)-S(8)-aminomethyldihydrolipoyl]-L-lysyl-[protein] + (6S)-5,6,7,8-tetrahydrofolate = N(6)-[(R)-dihydrolipoyl]-L-lysyl-[protein] + (6R)-5,10-methylene-5,6,7,8-tetrahydrofolate + NH4(+)
- GcvH, Glycine cleavage system protein H (lipoate-binding) (COG0509): KSED_RS07320 (WP_015779466.1, 129 aa)
- Lpd, Dihydrolipoyl dehydrogenase (COG1249; EC 1.8.1.4): KSED_RS02950 (WP_012802096.1, 464 aa), KSED_RS03960 (WP_012802287.1, 478 aa), KSED_RS04165 (WP_012802327.1, 467 aa), KSED_RS07995 (WP_015779594.1, 458 aa), KSED_RS12525 (WP_010155368.1, 474 aa)
  N(6)-[(R)-dihydrolipoyl]-L-lysyl-[protein] + NAD(+) = N(6)-[(R)-lipoyl]-L-lysyl-[protein] + NADH + H(+)

Pathway or system: Glycine cleavage.
